Pathway: Mismatch repair - Rhinopithecus bieti (black snub-nosed monkey)
KEGG pathway rbb03430
Organism: Rhinopithecus bieti (black snub-nosed monkey) (Eukaryotes > Animals > Mammals > Primates)
The steps and any description are KEGG's general ones. This genome's genes are matched to them by orthology.
Class: Genetic Information Processing > Replication and repair

Genes
SPIB (108535799): DNA polymerase delta catalytic subunit isoform X1 [K02327; EC 2.7.7.7]
POLD2 (108544013): DNA polymerase delta subunit 2 isoform X1 [K02328]
SSBP1 (108541548): single-stranded DNA-binding protein, mitochondrial isoform X1 [K03111]
POLD3 (108537642): DNA polymerase delta subunit 3 isoform X1 [K03504]
PCNA (108533343): proliferating cell nuclear antigen [K04802]
RPA1 (108526229): replication protein A 70 kDa DNA-binding subunit [K07466]
MLH1 (108525674): LOW QUALITY PROTEIN: DNA mismatch repair protein Mlh1 [K08734]
MSH2 (108512671): DNA mismatch repair protein Msh2 [K08735]
MSH3 (108528914): DNA mismatch repair protein Msh3 isoform X1 [K08736]
MSH6 (108527513): DNA mismatch repair protein Msh6 [K08737]
MLH3 (108534923): LOW QUALITY PROTEIN: DNA mismatch repair protein Mlh3 [K08739]
RPA2 (108518201): LOW QUALITY PROTEIN: replication protein A 32 kDa subunit [K10739]
RPA3 (108543412): replication protein A 14 kDa subunit [K10740]
RPA4 (108534789): replication protein A 30 kDa subunit [K10741]
EXO1 (108512530): LOW QUALITY PROTEIN: exonuclease 1 [K10746; EC 3.1.-.-]
LIG1 (108540136): DNA ligase 1 isoform X1 [K10747; EC 6.5.1.1, 6.5.1.6, 6.5.1.7]
RFC1 (108536748): LOW QUALITY PROTEIN: replication factor C subunit 1 [K10754]
RFC2 (108526526): replication factor C subunit 2 [K10755]
RFC4 (108530459): replication factor C subunit 4 isoform X1 [K10755]
RFC3 (108522735): replication factor C subunit 3 [K10756]
RFC5 (108539296): replication factor C subunit 5 [K10756]
PMS2 (108523985): mismatch repair endonuclease PMS2 [K10858]
